Carbohydrate-active enzymes of one genome, by CAZy family (locus or protein name [GenBank protein]).
Glycoside Hydrolases (GH) in 28 proteins; GlycosylTransferases (GT) in 27 proteins; Carbohydrate Esterases (CE) in 1 proteins; Carbohydrate-Binding Modules (CBM) in 2 proteins

GH1 (7): PUW45_00985 [WEB63741.1]; PUW45_02515 (LacG) [WEB64022.1]; PUW45_00930 [WEB63732.1]; PUW45_07455 [WEB63351.1]; PUW45_00955 [WEB63736.1]; PUW45_07860 [WEB63429.1]; PUW45_01730 (LacG) [WEB63878.1]
GH2 (1): PUW45_04150 (fragment) [WEB64334.1]
GH3 (1): PUW45_01995 (BglX) [WEB63926.1]
GH8 (1): PUW45_00410 [WEB63635.1]
GH13 (4): PUW45_01115 [WEB63765.1]; PUW45_02675 (TreC) [WEB64054.1]; PUW45_02600 [WEB64039.1]; PUW45_01075 [WEB63758.1]
GH25 (2): PUW45_00805 [WEB63709.1]; PUW45_02850 [WEB64088.1]
GH31 (3): PUW45_02610 [WEB64041.1]; PUW45_07735 [WEB63404.1]; PUW45_00565 [WEB63664.1]
GH32 (2): PUW45_07985 [WEB63453.1]; PUW45_02005 [WEB63928.1]
GH36 (1): PUW45_01295 [WEB63797.1]
GH65 (1): PUW45_01085 [WEB64344.1]
GH73 (2): PUW45_06710 [WEB63266.1]; PUW45_00800 [WEB63708.1]
GH170 (2): PUW45_07830 [WEB63423.1]; PUW45_08360 [WEB63516.1]
GT1 (2): PUW45_05105 (fragment) [WEB62956.1]; PUW45_05100 [WEB62955.1]
GT2 (6): PUW45_05085 [WEB62952.1]; PUW45_00855 [WEB63719.1]; PUW45_06770 [WEB63277.1]; PUW45_05070 [WEB62949.1]; PUW45_00490 [WEB63650.1]; PUW45_00405 [WEB63634.1]
GT4 (4): PUW45_07060 [WEB63304.1]; PUW45_05080 (fragment) [WEB62951.1]; PUW45_06775 [WEB63278.1]; PUW45_07055 [WEB63303.1]
GT8 (3): PUW45_00290 [WEB63613.1]; PUW45_00300 [WEB63615.1]; PUW45_00295 [WEB63614.1]
GT11 (1): PUW45_05090 [WEB62953.1]
GT26 (1): PUW45_06780 [WEB63279.1]
GT28 (1): PUW45_05365 (MurG) [WEB63008.1]
GT32 (2): PUW45_05095 [WEB62954.1]; PUW45_06730 [WEB63269.1]
GT51 (3): PUW45_04485 [WEB62838.1]; PUW45_02195 [WEB63966.1]; PUW45_06545 [WEB63234.1]
GT113 (1): PUW45_05075 [WEB62950.1]
GT119 (2): PUW45_05245 [WEB62984.1]; PUW45_05500 [WEB63035.1]
GT125 (1): PUW45_05065 [WEB62948.1]
CE9 (1): PUW45_00580 (NagA) [WEB63667.1]
CBM34+GH13 (1): PUW45_01080 [WEB63759.1]
CBM50 (1): PUW45_03810 [WEB64273.1]

This is Lactobacillus gasseri VSI07.